Gut microbiome atlas model msp_0510: Reactions with no subsystem (part 3 of 3)
Organism: [Clostridium] glycyrrhizinilyticum (metagenomic species pangenome msp_0510)
440 reactions.

reaction | equation | compartment | EC | gene rule | PMID
rxn06751: D-Galactosyl-N-acetyl-D-galactosaminyl-(N-acetylneuraminyl)-D- | H2O + GM1 -> Galactose + GM2 | cytosol | 3.2.1.23 | - | -
rxn06823: Cyanoglycoside glucohydrolase | H2O + Cyanoglycoside -> D-Glucose + Cyanohydrin | cytosol | 3.2.1.21 | - | -
rxn06250: Cyanohydrin benzaldehyde-lyase | Cyanohydrin <-> HCN + Ketone | cytosol | 4.1.2.10, 4.1.2.11 | - | -
rxn05872: Secondary_alcohol:NAD+ oxidoreductase | NADH + H+ + Ketone -> NAD + Secondary alcohol | cytosol | 1.1.1.1 | - | -
rxn06889 | cis-3-Chloro-2-propene-1-ol -> 2 H+ + cis-3-Chloroallyl aldehyde | cytosol | 1.1.1.1 | - | -
rxn06947: Formyl-L-methionyl peptide amidohydrolase | H2O + Formyl-L-methionyl peptide <-> Formate + H+ + Methionyl peptide | cytosol | 3.5.1.88 | - | -
rxn06958: rubredoxin:superoxide oxidoreductase | 2 H+ + O2- + Reduced rubredoxin <-> H2O2 + Oxidized rubredoxin | cytosol | 1.15.1.2 | - | -
rxn07056 | H2O + Amide -> NH3 + Carboxylic acid | cytosol | 3.5.1.1, 3.5.1.2, 3.5.1.3, 3.5.1.4, 3.5.1.5, 3.5.1.6, 3.5.1.12, 3.5.1.19, 3.5.1.20, 3.5.1.29, 3.5.1.30, 3.5.1.35, 3.5.1.38, 3.5.1.42, 3.5.1.43, 3.5.1.44 | - | -
rxn07251: NADH:quinone oxidoreductase | NADH + H+ + Chinone -> NAD + Quinol | cytosol | 1.6.5.2 | - | -
rxn07987: 3-oxoacyl-[acyl-carrier-protein] reductase (n-C12:1) | NADPH + H+ + 3-oxo-cis-dodec-5-enoyl-[acyl-carrier protein] -> NADP + (R)-3-hydroxy-cis-dodec-5-enoyl-[acyl-carrier protein] | cytosol | 1.1.1.100 | - | -
rxn07989: 3-oxoacyl-[acyl-carrier-protein] reductase (n-C14:1) | NADPH + H+ + 3-oxo-cis-myristol-7-eoyl-[acyl-carrier protein] -> NADP + (R)-3-hydroxy-cis-myristol-7-eoyl-[acyl-carrier protein] | cytosol | 1.1.1.100 | - | -
rxn07991: 3-oxoacyl-[acyl-carrier-protein] reductase (n-C16:1) | NADPH + H+ + 3-oxo-cis-palm-9-eoyl-[acyl-carrier protein] -> NADP + (R)-3-hydroxy-cis-palm-9-eoyl-[acyl-carrier protein] | cytosol | 1.1.1.100 | - | -
rxn07992: 3-oxoacyl-[acyl-carrier-protein] reductase (n-C18:0) | NADPH + H+ + 3-Oxooctadecanoyl-[acyl-carrier protein] -> NADP + R-3-Hydroxyoctadecanoyl-acyl-carrierprotein- | cytosol | 1.1.1.100 | - | -
rxn07993: 3-oxoacyl-[acyl-carrier-protein] reductase (n-C18:1) | NADPH + H+ + 3-oxo-cis-vacc-11-enoyl-[acyl-carrier protein] -> NADP + (R)-3-hydroxy-cis-vacc-11-enoyl-[acyl-carrier protein] | cytosol | 1.1.1.100 | - | -
rxn07994: 3-oxoacyl-[acyl-carrier-protein] reductase (n-C4:0) | NADPH + H+ + Acetoacetyl-ACP -> NADP + (R)-3-Hydroxyacyl-[acyl-carrier protein] | cytosol | 1.1.1.100 | - | -
rxn08180: Biotin synthase | S-Adenosyl-L-methionine + S + Dethiobiotin -> L-Methionine + H+ + BIOT + 5'-Deoxyadenosine | cytosol | 2.8.1.6 | - | -
rxn08294: diacylglycerol kinase (n-C12:0) | ATP + 1,2-Diacyl-sn-glycerol didodecanoyl -> ADP + 1,2-didodecanoyl-sn-glycerol 3-phosphate | cytosol | 2.7.1.107 | - | -
rxn08295: diacylglycerol kinase (n-C14:0) | ATP + 1,2-Diacyl-sn-glycerol ditetradecanoyl -> ADP + 1,2-ditetradecanoyl-sn-glycerol 3-phosphate | cytosol | 2.7.1.107 | - | -
rxn08296: diacylglycerol kinase (n-C14:1) | ATP + 1,2-Diacyl-sn-glycerol ditetradec-7-enoyl -> ADP + 1,2-ditetradec-7-enoyl-sn-glycerol 3-phosphate | cytosol | 2.7.1.107 | - | -
rxn08297: diacylglycerol kinase (n-C16:0) | ATP + 1,2-Diacyl-sn-glycerol dihexadecanoyl -> ADP + 1,2-dihexadecanoyl-sn-glycerol 3-phosphate | cytosol | 2.7.1.107 | - | -
rxn08298: diacylglycerol kinase (n-C16:1) | ATP + 1,2-Diacyl-sn-glycerol dihexadec-9-enoyl -> ADP + 1,2-dihexadec-9-enoyl-sn-glycerol 3-phosphate | cytosol | 2.7.1.107 | - | -
rxn08299: diacylglycerol kinase (n-C18:0) | ATP + 1,2-Diacyl-sn-glycerol dioctadecanoyl -> ADP + 1,2-dioctadecanoyl-sn-glycerol 3-phosphate | cytosol | 2.7.1.107 | - | -
rxn08300: diacylglycerol kinase (n-C18:1) | ATP + 1,2-Diacyl-sn-glycerol dioctadec-11-enoyl -> ADP + 1,2-dioctadec-11-enoyl-sn-glycerol 3-phosphate | cytosol | 2.7.1.107 | - | -
rxn08386: enoyl-[acyl-carrier-protein] reductase (NADH) (n-C12:1) | NADH + H+ + trans-3-cis-5-dodecenoyl-[acyl-carrier protein] -> NAD + cis-dodec-5-enoyl-[acyl-carrier protein] | cytosol | 1.3.1.9 | - | -
rxn08390: enoyl-[acyl-carrier-protein] reductase (NADH) (n-C14:1) | NADH + H+ + trans-3-cis-7-myristoleoyl-[acyl-carrier protein] -> NAD + Tetradecenoyl-ACP | cytosol | 1.3.1.9 | - | -
rxn08394: enoyl-[acyl-carrier-protein] reductase (NADH) (n-C16:1) | NADH + H+ + trans-3-cis-9-palmitoleoyl-[acyl-carrier protein] -> NAD + Hexadecenoyl-ACP | cytosol | 1.3.1.9 | - | -
rxn08396: enoyl-[acyl-carrier-protein] reductase (NADH) (n-C18:0) | NADH + H+ + trans-octadec-2-enoyl-[acyl-carrier protein] -> NAD + Octadecanoyl-ACP | cytosol | 1.3.1.9 | - | -
rxn08398: enoyl-[acyl-carrier-protein] reductase (NADH) (n-C18:1) | NADH + H+ + trans-3-cis-11-vacceoyl-[acyl-carrier protein] -> NAD + Octadecenoyl-ACP | cytosol | 1.3.1.9 | - | -
rxn08413: 3-hydroxyacyl-CoA dehydratase (3-hydroxyoctadecanoyl-CoA) | H2O + (2E)-Octadecenoyl-CoA -> (S)-3-Hydroxyoctadecanoyl-CoA | cytosol | 4.2.1.17 | - | -
rxn08448: fatty-acid-CoA ligase (decanoate transport via vectoral Co-A coupling) | ATP + CoA + H+ + Decanoate -> PPi + AMP + Decanoyl-CoA | cytosol | 6.2.1.3 | - | -
rxn08456: fatty-acid-CoA ligase (hexanoate transport via vectoral Co-A coupling) | ATP + CoA + H+ + Hexanoate -> PPi + AMP + Hexanoyl-CoA | cytosol | 6.2.1.3 | - | -
rxn08457: fatty-acid-CoA ligase (octanoate transport via vectoral Co-A coupling) | ATP + CoA + H+ + octanoate -> PPi + AMP + Octanoyl-CoA | cytosol | 6.2.1.3 | - | -
rxn08803: Lysophospholipase L1 (2-acylglycerophosphoethanolamine, n-C12:0) (periplasm) | H2O + 1-Acyl-sn-glycero-3-phosphoethanolamine dodecanoyl -> H+ + Glycerophosphoethanolamine + ddca | cytosol | 3.1.1.5 | - | -
rxn08804: Lysophospholipase L1 (2-acylglycerophosphoethanolamine, n-C14:0) (periplasm) | H2O + 1-Acyl-sn-glycero-3-phosphoethanolamine tetradecanoyl -> H+ + Glycerophosphoethanolamine + Myristic acid | cytosol | 3.1.1.5 | - | -
rxn08805: Lysophospholipase L1 (2-acylglycerophosphoethanolamine, n-C14:1) (periplasm) | H2O + 1-Acyl-sn-glycero-3-phosphoethanolamine tetradec-7-enoyl -> H+ + Glycerophosphoethanolamine + tetradecenoate | cytosol | 3.1.1.5 | - | -
rxn08806: Lysophospholipase L1 (2-acylglycerophosphoethanolamine, n-C16:0) (periplasm) | H2O + 1-Acyl-sn-glycero-3-phosphoethanolamine hexadecanoyl -> H+ + Palmitate + Glycerophosphoethanolamine | cytosol | 3.1.1.5 | - | -
rxn08807: Lysophospholipase L1 (2-acylglycerophosphoethanolamine, n-C16:1) (periplasm) | H2O + 1-Acyl-sn-glycero-3-phosphoethanolamine hexadec-9-enoyl -> H+ + Glycerophosphoethanolamine + hexadecenoate | cytosol | 3.1.1.5 | - | -
rxn08808: Lysophospholipase L1 (2-acylglycerophosphoethanolamine, n-C18:0) (periplasm) | H2O + H+ + L-2-Lysophosphatidylethanolamine -> Glycerophosphoethanolamine + ocdca | cytosol | 3.1.1.5 | - | -
rxn08809: Lysophospholipase L1 (2-acylglycerophosphoethanolamine, n-C18:1) (periplasm) | H2O + L-2-Lysophosphatidylethanolamine -> H+ + Glycerophosphoethanolamine + octadecenoate | cytosol | 3.1.1.5 | - | -
rxn08810: Lysophospholipase L1 (2-acylglycerophosphoglycerol, n-C12:0) (periplasm) | H2O + 1-Acyl-sn-glycero-3-phosphoglycerol dodecanoyl -> H+ + ddca + Glycerophosphoglycerol | cytosol | 3.1.1.5 | - | -
rxn08811: Lysophospholipase L1 (2-acylglycerophosphoglycerol, n-C14:0) (periplasm) | H2O + 1-Acyl-sn-glycero-3-phosphoglycerol tetradecanoyl -> H+ + Glycerophosphoglycerol + Myristic acid | cytosol | 3.1.1.5 | - | -
rxn08812: Lysophospholipase L1 (2-acylglycerophosphoglycerol, n-C14:1) (periplasm) | H2O + 1-Acyl-sn-glycero-3-phosphoglycerol tetradec-7-enoyl -> H+ + Glycerophosphoglycerol + tetradecenoate | cytosol | 3.1.1.5 | - | -
rxn08813: Lysophospholipase L1 (2-acylglycerophosphoglycerol, n-C16:0) (periplasm) | H2O + 1-Acyl-sn-glycero-3-phosphoglycerol hexadecanoyl -> H+ + Palmitate + Glycerophosphoglycerol | cytosol | 3.1.1.5 | - | -
rxn08814: Lysophospholipase L1 (2-acylglycerophosphoglycerol, n-C16:1) (periplasm) | H2O + 1-Acyl-sn-glycero-3-phosphoglycerol hexadec-9-enoyl -> H+ + Glycerophosphoglycerol + hexadecenoate | cytosol | 3.1.1.5 | - | -
rxn08815: Lysophospholipase L1 (2-acylglycerophosphoglycerol, n-C18:0) (periplasm) | H2O + 1-Acyl-sn-glycero-3-phosphoglycerol octadecanoyl -> H+ + ocdca + Glycerophosphoglycerol | cytosol | 3.1.1.5 | - | -
rxn08816: Lysophospholipase L1 (2-acylglycerophosphoglycerol, n-C18:1) (periplasm) | H2O + 1-Acyl-sn-glycero-3-phosphoglycerol octadec-11-enoyl -> H+ + Glycerophosphoglycerol + octadecenoate | cytosol | 3.1.1.5 | - | -
rxn08817: Lysophospholipase L2 (2-acylglycerophosphotidate, n-C12:0) | H2O + 2-dodecanoyl-sn-glycerol 3-phosphate -> H+ + Glycerol-3-phosphate + ddca | cytosol | 3.1.1.5 | - | -
rxn08818: Lysophospholipase L2 (2-acylglycerophosphotidate, n-C14:0) | H2O + 2-tetradecanoyl-sn-glycerol 3-phosphate -> H+ + Glycerol-3-phosphate + Myristic acid | cytosol | 3.1.1.5 | - | -
rxn08819: Lysophospholipase L2 (2-acylglycerophosphotidate, n-C14:1) | H2O + 2-tetradec-7-enoyl-sn-glycerol 3-phosphate -> H+ + Glycerol-3-phosphate + tetradecenoate | cytosol | 3.1.1.5 | - | -
rxn08820: Lysophospholipase L2 (2-acylglycerophosphotidate, n-C16:0) | H2O + 2-hexadecanoyl-sn-glycerol 3-phosphate -> H+ + Glycerol-3-phosphate + Palmitate | cytosol | 3.1.1.5 | - | -
rxn08821: Lysophospholipase L2 (2-acylglycerophosphotidate, n-C16:1) | H2O + 2-hexadec-9-enoyl-sn-glycerol 3-phosphate -> H+ + Glycerol-3-phosphate + hexadecenoate | cytosol | 3.1.1.5 | - | -
rxn08822: Lysophospholipase L2 (2-acylglycerophosphotidate, n-C18:0) | H2O + 2-octadecanoyl-sn-glycerol 3-phosphate -> H+ + Glycerol-3-phosphate + ocdca | cytosol | 3.1.1.5 | - | -
rxn08823: Lysophospholipase L2 (2-acylglycerophosphotidate, n-C18:1) | H2O + 2-octadec-11-enoyl-sn-glycerol 3-phosphate -> H+ + Glycerol-3-phosphate + octadecenoate | cytosol | 3.1.1.5 | - | -
rxn08838: Lysophospholipase L2 (2-acylglycerophosphoethanolamine, n-C12:0) | H2O + 2-Acyl-sn-glycero-3-phosphoethanolamine dodecanoyl -> H+ + Glycerophosphoethanolamine + ddca | cytosol | 3.1.1.5 | - | -
rxn08839: Lysophospholipase L2 (2-acylglycerophosphoethanolamine, n-C14:0) | H2O + 2-Acyl-sn-glycero-3-phosphoethanolamine tetradecanoyl -> H+ + Glycerophosphoethanolamine + Myristic acid | cytosol | 3.1.1.5 | - | -
rxn08840: Lysophospholipase L2 (2-acylglycerophosphoethanolamine, n-C14:1) | H2O + 2-Acyl-sn-glycero-3-phosphoethanolamine tetradec-7-enoyl -> H+ + Glycerophosphoethanolamine + tetradecenoate | cytosol | 3.1.1.5 | - | -
rxn08841: Lysophospholipase L2 (2-acylglycerophosphoethanolamine, n-C16:0) | H2O + 2-Acyl-sn-glycero-3-phosphoethanolamine (n-C16:0) -> H+ + Palmitate + Glycerophosphoethanolamine | cytosol | 3.1.1.5 | - | -
rxn08842: Lysophospholipase L2 (2-acylglycerophosphoethanolamine, n-C16:1) | H2O + 2-Acyl-sn-glycero-3-phosphoethanolamine hexadec-9-enoyl -> H+ + Glycerophosphoethanolamine + hexadecenoate | cytosol | 3.1.1.5 | - | -
rxn08843: Lysophospholipase L2 (2-acylglycerophosphoethanolamine, n-C18:0) | H2O + 2-Acyl-sn-glycero-3-phosphoethanolamine (n-C18:0) -> H+ + Glycerophosphoethanolamine + ocdca | cytosol | 3.1.1.5 | - | -
rxn08844: Lysophospholipase L2 (2-acylglycerophosphoethanolamine, n-C18:1) | H2O + 2-Acyl-sn-glycero-3-phosphoethanolamine octadec-11-enoyl -> H+ + Glycerophosphoethanolamine + octadecenoate | cytosol | 3.1.1.5 | - | -
rxn08845: Lysophospholipase L2 (2-acylglycerophosphoglycerol, n-C12:0) | H2O + 2-Acyl-sn-glycero-3-phosphoglycerol dodecanoyl -> H+ + ddca + Glycerophosphoglycerol | cytosol | 3.1.1.5 | - | -
rxn08846: Lysophospholipase L2 (2-acylglycerophosphoglycerol, n-C14:0) | H2O + 2-Acyl-sn-glycero-3-phosphoglycerol tetradecanoyl -> H+ + Glycerophosphoglycerol + Myristic acid | cytosol | 3.1.1.5 | - | -
rxn08847: Lysophospholipase L2 (2-acylglycerophosphoglycerol, n-C14:1) | H2O + 2-Acyl-sn-glycero-3-phosphoglycerol tetradec-7-enoyl -> H+ + Glycerophosphoglycerol + tetradecenoate | cytosol | 3.1.1.5 | - | -
rxn08848: Lysophospholipase L2 (2-acylglycerophosphoglycerol, n-C16:0) | H2O + 2-Acyl-sn-glycero-3-phosphoglycerol hexadecanoyl -> H+ + Palmitate + Glycerophosphoglycerol | cytosol | 3.1.1.5 | - | -
rxn08849: Lysophospholipase L2 (2-acylglycerophosphoglycerol, n-C16:1) | H2O + 2-Acyl-sn-glycero-3-phosphoglycerol hexadec-9-enoyl -> H+ + Glycerophosphoglycerol + hexadecenoate | cytosol | 3.1.1.5 | - | -
rxn08850: Lysophospholipase L2 (2-acylglycerophosphoglycerol, n-C18:0) | H2O + 2-Acyl-sn-glycero-3-phosphoglycerol octadecanoyl -> H+ + ocdca + Glycerophosphoglycerol | cytosol | 3.1.1.5 | - | -
rxn08851: Lysophospholipase L2 (2-acylglycerophosphoglycerol, n-C18:1) | H2O + 2-Acyl-sn-glycero-3-phosphoglycerol octadec-11-enoyl -> H+ + Glycerophosphoglycerol + octadecenoate | cytosol | 3.1.1.5 | - | -
rxn08857: Lysyl-tRNA synthetase | ATP + L-Lysine + H+ + tRNA(Lys) -> PPi + AMP + L-Lysine-tRNA (Lys) | cytosol | 6.1.1.6 | - | -
rxn08926: murein L,D-carboxypeptidase (murein5px4p) (periplasm) | H2O + two disacharide linked murein units, pentapeptide crosslinked tetrapeptide (A2pm->D-ala) (middle of chain) <-> Ala-Ala + two disacharide linked murein units, tripeptide crosslinked tetrapeptide (A2pm->D-ala) (middle of chain) | cytosol | 3.4.17.13 | - | -
rxn08928: murein L,D-carboxypeptidase (murein5p5p) (periplasm) | H2O + two linked disacharide pentapeptide murein units (uncrosslinked, middle of chain) <-> Ala-Ala + two linked disacharide pentapeptide and tripeptide murein units (uncrosslinked, middle of chain) | cytosol | 3.4.17.13 | - | -
rxn08930: murein L,D-carboxypeptidase (murein5px3p) (periplasm) | H2O + two disacharide linked murein units, pentapeptide corsslinked tripeptide (A2pm->A2pm) (middle of chain) <-> Ala-Ala + two disacharide linked murein units, tripeptide crosslinked tripeptide (A2pm->A2pm) (middle of chain) | cytosol | 3.4.17.13 | - | -
rxn09010: 5'-nucleotidase (dIMP) | H2O + dIMP -> Phosphate + H+ + Deoxyinosine | cytosol | 3.1.3.5 | - | -
rxn09011: nucleoside-triphosphatase (dITP) | H2O + dITP -> Phosphate + H+ + dIDP | cytosol | 3.6.1.15 | - | -
rxn09012: nucleoside-triphosphatase (XTP) | H2O + XTP -> Phosphate + H+ + XDP | cytosol | 3.6.1.15 | - | -
rxn09016: Nucleoside triphosphate tripolyhydrolase | H2O + GTP -> H+ + Guanosine + Triphosphate | cytosol | 3.1.5.1 | - | -
rxn09176: polyphosphate kinase | ATP + Phosphate + H+ <-> ADP + PPi | cytosol | 2.7.4.1 | - | -
rxn09240: Sulfate adenyltransferase | H2O + ATP + GTP + Sulfate -> Phosphate + PPi + GDP + APS | cytosol | 2.7.7.4 | - | -
rxn09341: UDP-N-acetyl-D-glucosamine pyrophosphohydrolase (periplasm) | H2O + UDP-N-acetylglucosamine -> UMP + N-Acetyl-D-glucosamine1-phosphate | cytosol | 3.6.1.45 | - | -
rxn08038: N-acetyl-D-glucosamine 1-phosphatase (periplasm) | H2O + N-Acetyl-D-glucosamine1-phosphate -> Phosphate + H+ + N-Acetyl-D-glucosamine | cytosol | 3.1.3.10 | - | -
rxn09348: UDPgalactose pyrophosphohydrolase | H2O + UDP-galactose -> UMP + D-Galactose 1-phosphate | cytosol | 3.6.1.45 | - | -
rxn09355: UDP-D-glucuronate pyrophosphohydrolase (periplasm) | H2O + UDPglucuronate -> UMP + D-Glucuronate 1-phosphate | cytosol | 3.6.1.45 | - | -
rxn09395: L-sorbitol dehydrogenase (L-sorbose-producing) | NADH + H+ + L-Sorbose -> NAD + D-Gulitol | cytosol | 1.1.1.14 | - | -
rxn09399: 1,4-alpha-glucan branching enzyme | Amylose <-> Glycogen | cytosol | 2.4.1.18 | - | -
rxn05740: cpd00155 phosphorylase | Phosphate + H+ + Glycogen <-> Glucose-1-phosphate + glycogen(n-1) | cytosol | 2.4.1.1 | - | -
rxn10363: glycogen phosphorylase | Phosphate + H+ + branching glycogen <-> Glucose-1-phosphate + glycogen(n-1)branch | cytosol | 2.4.1.1 | - | -
rxn08615: glycogen synthase (ADPGlc) | ADPglucose + glycogen(n-1) <-> ADP + Glycogen | cytosol | 2.4.1.21 | - | -
rxn08605: 1,4-alpha-glucan branching enzyme (glycogen -> bglycogen) | Glycogen <-> branching glycogen | cytosol | 2.4.1.18 | - | -
rxn09412: glutamate-5-semialdehyde dehydrogenase | NADH + L-Glutamyl 5-phosphate <-> NAD + Phosphate + L-Glutamate5-semialdehyde | cytosol | 1.2.1.41 | - | -
rxn09445: fatty-acid--CoA ligase (n-C26:0), peroxisomal | ATP + CoA + H+ + hexacosanoate -> PPi + AMP + Hexacosanoyl-CoA | cytosol | 6.2.1.3 | - | -
rxn09446: fatty-acid--CoA ligase (n-C24:0), peroxisomal | ATP + CoA + H+ + tetracosanoate -> PPi + AMP + Lignoceroyl-CoA | cytosol | 6.2.1.3 | - | -
rxn09447: fatty-acid--CoA ligase (octadecynoate) | ATP + CoA + H+ + octadecynoate -> PPi + AMP + Octadecynoyl-CoA | cytosol | 6.2.1.3 | - | -
rxn09473: 3-hydroxyacyl-CoA dehydratase (3-hydroxyhexacosyl-CoA), peroxisomal | H2O + trans-Hexacos-2-enoyl-CoA <-> (S)-3-Hydroxyhexacosyl-CoA | cytosol | 4.2.1.17 | - | -
rxn09516: nucleoside-triphosphatase (dGTP) | H2O + dGTP -> Phosphate + H+ + dGDP | cytosol | 3.6.1.15 | - | -
rxn09531: biotin synthase | S + Dethiobiotin -> 2 H+ + BIOT | cytosol | 2.8.1.6 | - | -
rxn09633: 4-amino-5-hydroxymethyl-2-methylpyrimidine synthetase | AIR -> Phosphate + Glycolaldehyde + Toxopyrimidine | cytosol | - | - | -
rxn09888: cytosine 5-methyltransferase | S-Adenosyl-L-methionine + Cytosine -> S-Adenosyl-homocysteine + H+ + 5-Methylcytosine | cytosol | 2.1.1.37 | - | -
rxn09889: dihydroxy-acid dehydratase (2,3-dihydroxy-3-methylpentanoate) | 2,3-Dihydroxy-3-methylvalerate -> H2O + (R)-2-Oxo-3-methylpentanoate | cytosol | 4.2.1.9 | - | -
rxn09952: alpha-amylase | Starch <-> Dextrin | cytosol | 3.2.1.1 | - | -
rxn09988: alpha-N-arabinofuranosidase | 2 H2O + Arabinan <-> 3 L-Arabinose | cytosol | 3.2.1.55 | - | -
rxn09995: xylan 1,4-beta-xylosidase | H2O + 1,4-beta-D-Xylan <-> Xylose | cytosol | 3.2.1.37 | - | -
rxn10019: fatty-acid--CoA ligase (Iso-C16:1) | ATP + CoA + Fatty acid (Iso-C16:1) -> PPi + AMP + Iso-C16:1 CoA | cytosol | 6.2.1.3 | - | -
rxn10020: fatty-acid--CoA ligase (anteiso-C17:1) | ATP + CoA + Fatty acid (Anteiso-C17:1) -> PPi + AMP + Anteiso-C17:1 CoA | cytosol | 6.2.1.3 | - | -
rxn10021: fatty-acid--CoA ligase (Iso-C17:1) | ATP + CoA + Fatty acid (Iso-C17:1) -> PPi + AMP + Iso-C17:1 CoA | cytosol | 6.2.1.3 | - | -
rxn10054: dCMP deaminase (CMP) | H2O + CMP + H+ -> NH3 + UMP | cytosol | 3.5.4.12 | - | -
rxn10056: NAD kinase (GTP) | NAD + GTP -> NADP + GDP | cytosol | 2.7.1.23 | - | -
rxn10058: NAD kinase (dGTP) | NAD + dGTP -> NADP + dGDP | cytosol | 2.7.1.23 | - | -
rxn10060: NAD kinase (dTTP) | NAD + TTP -> NADP + dTDP | cytosol | 2.7.1.23 | - | -
rxn10091: cob(I)alamin adenosyltransferase | H2O + ATP + Cbl <-> Phosphate + PPi + Calomide | cytosol | 2.5.1.17 | - | -
rxn10111: Phosphatidylserine syntase (Ecoli) | L-Serine + CDP-diacylglycerol -> CMP + phosphatidylserine (Ecoli) | cytosol | 2.7.8.8 | - | -
rxn10192: CDP-glycerol:poly(glycerophosphate) glycerophosphotransferase | 45 CDPglycerol + N-Acetyl-beta-D-mannosaminyl-1,4-N-acetyl-D- glucosaminyldiphosphoundecaprenol -> 45 CMP + Prenol-45n teichoic acid | cytosol | 2.7.8.12 | - | -
rxn10253: isoheptadecanoyl-Diacylglycerol kinase | ATP + 1,2-Diisoheptadecanoyl-sn-glycerol -> ADP + 1,2-diisoheptadecanoyl-sn-glycerol 3-phosphate | cytosol | 2.7.1.107 | - | -
rxn10254: anteisoheptadecanoyl-Diacylglycerol kinase | ATP + 1,2-Dianteisoheptadecanoyl-sn-glycerol -> ADP + 1,2-dianteisoheptadecanoyl-sn-glycerol 3-phosphate | cytosol | 2.7.1.107 | - | -
rxn10255: isotetradecanoyl-Diacylglycerol kinase | ATP + 1,2-Diisotetradecanoyl-sn-glycerol -> ADP + 1,2-diisotetradecanoyl-sn-glycerol 3-phosphate | cytosol | 2.7.1.107 | - | -
rxn10256: isopentadecanoyl-Diacylglycerol kinase | ATP + 1,2-Diisopentadecanoyl-sn-glycerol -> ADP + 1,2-diisopentadecanoyl-sn-glycerol 3-phosphate | cytosol | 2.7.1.107 | - | -
rxn10257: anteisopentadecanoyl-Diacylglycerol kinase | ATP + 1,2-Dianteisopentadecanoyl-sn-glycerol -> ADP + 1,2-dianteisopentadecanoyl-sn-glycerol 3-phosphate | cytosol | 2.7.1.107 | - | -
rxn10258: isohexadecanoyl-Diacylglycerol kinase | ATP + 1,2-Diisohexadecanoyl-sn-glycerol -> ADP + 1,2-diisohexadecanoyl-sn-glycerol 3-phosphate | cytosol | 2.7.1.107 | - | -
rxn10289: palmitoyl-lipoteichoic acid synthesis (n=24), linked, unsubstituted | 24 CDPglycerol + Diglucosyl-1,2 dipalmitoylglycerol -> 24 CMP + Palmitoyllipoteichoic acid (n=24), linked, unsubstituted | cytosol | 2.7.8.12 | - | -
rxn10290: myristoyl-lipoteichoic acid synthesis (n=24), linked, unsubstituted | 24 CDPglycerol + Diglucosyl-1,2 dimyristoylglycerol -> 24 CMP + Myristoyllipoteichoic acid (n=24), linked, unsubstituted | cytosol | 2.7.8.12 | - | -
rxn10291: stearoyl-lipoteichoic acid synthesis (n=24), linked, unsubstituted | 24 CDPglycerol + Diglucosyl-1,2 distearoylglycerol -> 24 CMP + Stearoyllipoteichoic acid (n=24), linked, unsubstituted | cytosol | 2.7.8.12 | - | -
rxn10292: isoheptadecanoyl-lipoteichoic acid synthesis (n=24), linked, unsubstituted | 24 CDPglycerol + Diglucosyl-1,2 diisoheptadecanoylglycerol -> 24 CMP + Isoheptadecanoyllipoteichoic acid (n=24), linked, unsubstituted | cytosol | 2.7.8.12 | - | -
rxn10293: anteisoheptadecanoyl-lipoteichoic acid synthesis (n=24), linked, unsubstituted | 24 CDPglycerol + Diglucosyl-1,2 dianteisoheptadecanoylglycerol -> 24 CMP + Anteisoheptadecanoyllipoteichoic acid (n=24), linked, unsubstituted | cytosol | 2.7.8.12 | - | -
rxn10294: isotetradecanoyl-lipoteichoic acid synthesis (n=24), linked, unsubstituted | 24 CDPglycerol + Diglucosyl-1,2 diisotetradecanoylglycerol -> 24 CMP + Isotetradecanoyllipoteichoic acid (n=24), linked, unsubstituted | cytosol | 2.7.8.12 | - | -
rxn10295: isopentadecanoyl-lipoteichoic acid synthesis (n=24), linked, unsubstituted | 24 CDPglycerol + Diglucosyl-1,2 diisopentadecanoylglycerol -> 24 CMP + Isopentadecanoyllipoteichoic acid (n=24), linked, unsubstituted | cytosol | 2.7.8.12 | - | -
rxn10296: anteisopentadecanoyl-lipoteichoic acid synthesis (n=24), linked, unsubstituted | 24 CDPglycerol + Diglucosyl-1,2 dianteisopentadecanoylglycerol -> 24 CMP + Anteisopentadecanoyllipoteichoic acid (n=24), linked, unsubstituted | cytosol | 2.7.8.12 | - | -
rxn10297: isohexadecanoyl-lipoteichoic acid synthesis (n=24), linked, unsubstituted | 24 CDPglycerol + Diglucosyl-1,2 diisohexadecanoylglycerol -> 24 CMP + Isohexadecanoyllipoteichoic acid (n=24), linked, unsubstituted | cytosol | 2.7.8.12 | - | -
rxn10404: fatty-acid--CoA ligase (Iso-C14:0) | ATP + CoA + H+ + fa1 -> PPi + AMP + Iso-C14:0 CoA | cytosol | 6.2.1.3 | - | -
rxn10405: fatty-acid--CoA ligase (anteiso-C15:0) | ATP + CoA + H+ + fa4 -> PPi + AMP + Anteiso-C15:0 CoA | cytosol | 6.2.1.3 | - | -
rxn10406: fatty-acid--CoA ligase (Iso-C15:0) | ATP + CoA + H+ + fa3 -> PPi + AMP + Iso-C15:0 CoA | cytosol | 6.2.1.3 | - | -
rxn10407: fatty-acid--CoA ligase (Iso-C16:0) | ATP + CoA + H+ + fa6 -> PPi + AMP + Iso-C16:0 CoA | cytosol | 6.2.1.3 | - | -
rxn10408: fatty-acid--CoA ligase (anteiso-C17:0) | ATP + CoA + H+ + fa12 -> PPi + AMP + Anteiso-C17:0 CoA | cytosol | 6.2.1.3 | - | -
rxn10409: fatty-acid--CoA ligase (Iso-C17:0) | ATP + CoA + H+ + fa11 -> PPi + AMP + Iso-C17:0 CoA | cytosol | 6.2.1.3 | - | -
rxn11547: S-Adenosyl-L-methionine:tRNA (uracil-5-)-methyltransferase | S-Adenosyl-L-methionine + tRNA uridine -> S-Adenosyl-homocysteine + H+ + tRNA containing thymine | cytosol | 2.1.1.35 | - | -
rxn11548: S-Adenosyl-L-methionine:tRNA (guanine-N1-)-methyltransferase | S-Adenosyl-L-methionine + tRNA guanine -> S-Adenosyl-homocysteine + H+ + tRNA containing N1-methylguanine | cytosol | 2.1.1.31 | - | -
rxn11550: S-Adenosyl-L-methionine:tRNA (guanine-N7-)-methyltransferase | S-Adenosyl-L-methionine + tRNA guanine -> S-Adenosyl-homocysteine + tRNA containing N7-methylguanine | cytosol | 2.1.1.33 | - | -
rxn11599 | H2O + Penicillin G -> H+ + Benzylpenicilloic acid | cytosol | 3.5.2.6 | - | -
rxn11663: 4-(phosphonooxy)threonine:NAD oxidoreductase | NAD + 4-(Phosphonooxy)-threonine <-> NADH + CO2 + 3-Amino-2-oxopropyl phosphate | cytosol | 1.1.1.262 | - | -
rxn11951: S-Adenosyl-L-methionine:tRNA (uracil-5-)-methyltransferase | S-Adenosyl-L-methionine + tRNA UpsiC -> S-Adenosyl-homocysteine + H+ + tRNA TpsiC | cytosol | 2.1.1.35 | - | -
rxn12218: ferrochelatase | Fe2+ + Protoporphyrin <-> Heme + 2 H+ | cytosol | - | - | -
rxn12778: adenine phosphoribosyltransferase | PPi + AICAR <-> PRPP + C04051 | cytosol | 2.4.2.7 | - | -
rxn13420: 3-Hydroxybutyryl-CoA-hydratase | H2O + Crotonyl-CoA <-> 3-Hydroxybutyryl-CoA | cytosol | - | - | -
rxn13421: 3-Hydroxybutyryl-CoA-reductase | NAD + 3-Hydroxybutyryl-CoA <-> NADH + H+ + Acetoacetyl-CoA | cytosol | - | - | -
rxn13705: ferredoxin-NADP reductase | NADP + H+ + ferrodoxin (reduced form 4:2) <-> NADPH + ferrodoxin (oxidized form 4:2) | cytosol | 1.18.1.2 | - | -
rxn13741: proline oxidase | L-Proline + Ubiquinone-8 -> H+ + 1-Pyrroline-5-carboxylate + Ubiquinol-8 | cytosol | 1.5.1.2 | - | -
rxn13906: Spermidine dehydrogenase | 4-Aminobutanal + 1,3-Propanediamine + FADH2 -> H2O + FAD + Spermidine | cytosol | - | - | -
rxn13936: Peptidoglycan subunit synthesis | 2 Undecaprenyl-diphospho-N-acetylmuramoyl--N-acetylglucosamine-L-ala-D-glu-meso-2-6-diaminopimeloyl-D-ala-D-ala -> 2 H+ + 2 Bactoprenyl diphosphate + two linked disacharide pentapeptide murein units (uncrosslinked, middle of chain) | cytosol | - | - | -
rxn14093: ATP:N-acetyl-D-hexosamine 1-phosphotransferase | ATP + N-Acetyl-D-hexosamine <-> ADP + N-Acetyl-alpha-D-hexosamine 1-phosphate | cytosol | 2.7.1.162 | - | -
rxn14132: [enzyme]-S-sulfanylcysteine:tRNA-uridine sulfurtransferase(ATP-hydrolysing) | ATP + tRNA uridine + C15812 <-> PPi + AMP + C15811 + tRNA containing s2U | cytosol | 2.8.1.4 | - | -
rxn14160: D-gluconate:NADP+ 2-oxidoreductase | NADPH + H+ + 2-Keto-D-gluconic acid -> NADP + GLCN | cytosol | 1.1.1.215 | - | -